# Zpz_sc07122.1.g00010.1.am.mk targets (part 7 of 14)

Organism: Zoysia pacifica
Source: PlantRegMap

Genes with the motif in their promoter, continued:
Zpz_sc00767.1.g00050.1.sm.mkhc, Zpz_sc00767.1.g00070.1.am.mk, Zpz_sc00767.1.g00120.1.am.mk, Zpz_sc00767.1.g00140.1.sm.mk, Zpz_sc00768.1.g00010.1.am.mk, Zpz_sc00768.1.g00060.1.am.mk, Zpz_sc00768.1.g00090.1.sm.mkhc, Zpz_sc00768.1.g00160.1.sm.mk, Zpz_sc00768.1.g00190.1.sm.mkhc, Zpz_sc00769.1.g00030.1.am.mkhc, Zpz_sc00769.1.g00170.1.sm.mkhc, Zpz_sc00770.1.g00010.1.am.mk, Zpz_sc00770.1.g00060.1.am.mk, Zpz_sc00770.1.g00090.1.sm.mk, Zpz_sc00771.1.g00120.1.sm.mk, Zpz_sc00771.1.g00190.1.sm.mk, Zpz_sc00772.1.g00150.1.sm.mkhc, Zpz_sc00772.1.g00160.1.sm.mkhc, Zpz_sc00772.1.g00220.1.am.mk, Zpz_sc00773.1.g00010.1.sm.mk, Zpz_sc00773.1.g00020.1.sm.mkhc, Zpz_sc00773.1.g00150.1.sm.mkhc, Zpz_sc00774.1.g00010.1.am.mk, Zpz_sc00774.1.g00020.1.am.mk, Zpz_sc00774.1.g00060.1.sm.mkhc,
Zpz_sc00774.1.g00110.1.am.mk, Zpz_sc00774.1.g00210.1.am.mk, Zpz_sc00774.1.g00220.1.sm.mkhc, Zpz_sc00774.1.g00240.1.sm.mkhc, Zpz_sc00774.1.g00260.1.sm.mkhc, Zpz_sc00774.1.g00300.1.am.mk, Zpz_sc00775.1.g00010.1.am.mk, Zpz_sc00775.1.g00020.1.am.mk, Zpz_sc00775.1.g00040.1.am.mk, Zpz_sc00777.1.g00030.1.sm.mk, Zpz_sc00777.1.g00040.1.sm.mkhc, Zpz_sc00777.1.g00140.1.sm.mk, Zpz_sc00777.1.g00160.1.am.mk, Zpz_sc00777.1.g00170.1.am.mk, Zpz_sc00778.1.g00010.1.am.mk, Zpz_sc00778.1.g00080.1.sm.mkhc, Zpz_sc00778.1.g00100.1.am.mk, Zpz_sc00778.1.g00110.1.sm.mk, Zpz_sc00778.1.g00120.1.am.mk, Zpz_sc00778.1.g00140.1.sm.mkhc, Zpz_sc00778.1.g00200.1.sm.mk, Zpz_sc00778.1.g00210.1.am.mk, Zpz_sc00779.1.g00080.1.sm.mk, Zpz_sc00779.1.g00090.1.am.mkhc, Zpz_sc00779.1.g00100.1.sm.mkhc,
Zpz_sc00779.1.g00120.1.sm.mk, Zpz_sc00779.1.g00130.1.am.mk, Zpz_sc00779.1.g00230.1.sm.mkhc, Zpz_sc00780.1.g00030.1.am.mk, Zpz_sc00780.1.g00060.1.sm.mk, Zpz_sc00780.1.g00120.1.sm.mkhc, Zpz_sc00780.1.g00130.1.sm.mkhc, Zpz_sc00780.1.g00190.1.sm.mk, Zpz_sc00780.1.g00210.1.am.mk, Zpz_sc00780.1.g00230.1.sm.mkhc, Zpz_sc00780.1.g00250.1.sm.mk, Zpz_sc00781.1.g00010.1.am.mk, Zpz_sc00781.1.g00070.1.am.mk, Zpz_sc00782.1.g00050.1.sm.mk, Zpz_sc00782.1.g00060.1.sm.mkhc, Zpz_sc00782.1.g00070.1.sm.mk, Zpz_sc00782.1.g00140.1.sm.mkhc, Zpz_sc00782.1.g00200.1.am.mk, Zpz_sc00782.1.g00210.1.sm.mkhc, Zpz_sc00782.1.g00270.1.sm.mkhc, Zpz_sc00782.1.g00280.1.am.mk, Zpz_sc00782.1.g00290.1.sm.mk, Zpz_sc00783.1.g00020.1.am.mk, Zpz_sc00783.1.g00050.1.am.mk, Zpz_sc00783.1.g00080.1.am.mkhc,
Zpz_sc00783.1.g00090.1.am.mk, Zpz_sc00783.1.g00140.1.sm.mkhc, Zpz_sc00783.1.g00170.1.sm.mk, Zpz_sc00783.1.g00180.1.am.mk, Zpz_sc00783.1.g00190.1.am.mkhc, Zpz_sc00783.1.g00200.1.sm.mk, Zpz_sc00783.1.g00210.1.sm.mkhc, Zpz_sc00784.1.g00130.1.sm.mkhc, Zpz_sc00785.1.g00140.1.am.mk, Zpz_sc00785.1.g00180.1.am.mk, Zpz_sc00785.1.g00200.1.sm.mkhc, Zpz_sc00785.1.g00210.1.am.mk, Zpz_sc00787.1.g00030.1.sm.mk, Zpz_sc00787.1.g00040.1.sm.mkhc, Zpz_sc00787.1.g00060.1.es.mkhc, Zpz_sc00787.1.g00070.1.am.mkhc, Zpz_sc00787.1.g00080.1.sm.mkhc, Zpz_sc00788.1.g00030.1.sm.mkhc, Zpz_sc00788.1.g00050.1.sm.mk, Zpz_sc00788.1.g00060.1.am.mk, Zpz_sc00789.1.g00010.1.am.mk, Zpz_sc00789.1.g00080.1.am.mk, Zpz_sc00790.1.g00100.1.am.mk, Zpz_sc00790.1.g00120.1.am.mk, Zpz_sc00790.1.g00130.1.am.mk,
Zpz_sc00791.1.g00030.1.es.mkhc, Zpz_sc00791.1.g00050.1.am.mk, Zpz_sc00791.1.g00060.1.am.mk, Zpz_sc00791.1.g00070.1.sm.mkhc, Zpz_sc00791.1.g00080.1.sm.mkhc, Zpz_sc00791.1.g00100.1.am.mk, Zpz_sc00791.1.g00120.1.sm.mk, Zpz_sc00791.1.g00140.1.sm.mkhc, Zpz_sc00792.1.g00010.1.am.mk, Zpz_sc00792.1.g00050.1.am.mk, Zpz_sc00792.1.g00060.1.sm.mk, Zpz_sc00792.1.g00200.1.am.mk, Zpz_sc00792.1.g00210.1.sm.mkhc, Zpz_sc00792.1.g00220.1.am.mk, Zpz_sc00793.1.g00010.1.am.mk, Zpz_sc00793.1.g00050.1.am.mk, Zpz_sc00793.1.g00080.1.sm.mkhc, Zpz_sc00793.1.g00140.1.sm.mk, Zpz_sc00793.1.g00170.1.sm.mkhc, Zpz_sc00793.1.g00190.1.sm.mkhc, Zpz_sc00793.1.g00200.1.sm.mk, Zpz_sc00793.1.g00220.1.am.mk, Zpz_sc00794.1.g00020.1.am.mk, Zpz_sc00794.1.g00060.1.sm.mkhc, Zpz_sc00794.1.g00070.1.am.mkhc,
Zpz_sc00794.1.g00220.1.sm.mkhc, Zpz_sc00794.1.g00230.1.am.mk, Zpz_sc00794.1.g00240.1.sm.mkhc, Zpz_sc00794.1.g00300.1.sm.mkhc, Zpz_sc00795.1.g00010.1.sm.mk, Zpz_sc00795.1.g00030.1.am.mk, Zpz_sc00796.1.g00010.1.am.mk, Zpz_sc00796.1.g00060.1.sm.mk, Zpz_sc00796.1.g00080.1.sm.mkhc, Zpz_sc00796.1.g00120.1.sm.mk, Zpz_sc00796.1.g00130.1.sm.mkhc, Zpz_sc00796.1.g00160.1.am.mk, Zpz_sc00796.1.g00170.1.sm.mkhc, Zpz_sc00796.1.g00200.1.sm.mk, Zpz_sc00796.1.g00260.1.am.mkhc, Zpz_sc00797.1.g00010.1.am.mk, Zpz_sc00797.1.g00090.1.sm.mk, Zpz_sc00797.1.g00100.1.sm.mkhc, Zpz_sc00797.1.g00160.1.am.mkhc, Zpz_sc00797.1.g00170.1.sm.mkhc, Zpz_sc00797.1.g00200.1.sm.mkhc, Zpz_sc00797.1.g00270.1.am.mk, Zpz_sc00797.1.g00290.1.sm.mkhc, Zpz_sc00798.1.g00110.1.sm.mk, Zpz_sc00798.1.g00210.1.am.mk,
Zpz_sc00799.1.g00030.1.sm.mk, Zpz_sc00800.1.g00010.1.am.mkhc, Zpz_sc00800.1.g00070.1.am.mk, Zpz_sc00800.1.g00080.1.am.mk, Zpz_sc00800.1.g00110.1.am.mk, Zpz_sc00800.1.g00130.1.am.mk, Zpz_sc00800.1.g00250.1.sm.mkhc, Zpz_sc00800.1.g00280.1.sm.mkhc, Zpz_sc00800.1.g00320.1.sm.mkhc, Zpz_sc00801.1.g00060.1.am.mk, Zpz_sc00801.1.g00170.1.sm.mkhc, Zpz_sc00802.1.g00020.1.am.mk, Zpz_sc00802.1.g00030.1.am.mk, Zpz_sc00802.1.g00120.1.sm.mk, Zpz_sc00802.1.g00150.1.sm.mkhc, Zpz_sc00802.1.g00160.1.am.mkhc, Zpz_sc00802.1.g00190.1.am.mk, Zpz_sc00802.1.g00220.1.am.mk, Zpz_sc00802.1.g00280.1.sm.mk, Zpz_sc00802.1.g00300.1.sm.mk, Zpz_sc00803.1.g00040.1.sm.mk, Zpz_sc00803.1.g00110.1.sm.mkhc, Zpz_sc00803.1.g00170.1.am.mk, Zpz_sc00803.1.g00180.1.sm.mkhc, Zpz_sc00804.1.g00040.1.sm.mkhc,
Zpz_sc00804.1.g00120.1.sm.mk, Zpz_sc00804.1.g00180.1.sm.mkhc, Zpz_sc00804.1.g00230.1.sm.mkhc, Zpz_sc00804.1.g00240.1.sm.mk, Zpz_sc00804.1.g00310.1.sm.mkhc, Zpz_sc00805.1.g00060.1.sm.mkhc, Zpz_sc00806.1.g00030.1.sm.mkhc, Zpz_sc00806.1.g00040.1.am.mkhc, Zpz_sc00807.1.g00130.1.sm.mk, Zpz_sc00807.1.g00160.1.sm.mkhc, Zpz_sc00808.1.g00080.1.am.mk, Zpz_sc00808.1.g00100.1.am.mk, Zpz_sc00809.1.g00040.1.es.mkhc, Zpz_sc00809.1.g00080.1.sm.mkhc, Zpz_sc00809.1.g00110.1.am.mk, Zpz_sc00809.1.g00120.1.sm.mkhc, Zpz_sc00810.1.g00090.1.am.mk, Zpz_sc00811.1.g00350.1.sm.mkhc, Zpz_sc00811.1.g00360.1.sm.mkhc, Zpz_sc00812.1.g00060.1.am.mk, Zpz_sc00812.1.g00090.1.sm.mkhc, Zpz_sc00812.1.g00180.1.am.mk, Zpz_sc00813.1.g00060.1.sm.mk, Zpz_sc00814.1.g00070.1.sm.mkhc, Zpz_sc00814.1.g00100.1.sm.mkhc,
Zpz_sc00814.1.g00110.1.sm.mkhc, Zpz_sc00814.1.g00130.1.sm.mkhc, Zpz_sc00814.1.g00140.1.am.mk, Zpz_sc00814.1.g00150.1.sm.mkhc, Zpz_sc00814.1.g00160.1.am.mkhc, Zpz_sc00815.1.g00090.1.sm.mkhc, Zpz_sc00815.1.g00100.1.am.mk, Zpz_sc00816.1.g00010.1.am.mk, Zpz_sc00816.1.g00020.1.sm.mkhc, Zpz_sc00816.1.g00030.1.sm.mk, Zpz_sc00816.1.g00040.1.am.mk, Zpz_sc00816.1.g00330.1.am.mk, Zpz_sc00817.1.g00030.1.sm.mk, Zpz_sc00817.1.g00160.1.sm.mk, Zpz_sc00817.1.g00200.1.sm.mkhc, Zpz_sc00817.1.g00220.1.am.mkhc, Zpz_sc00817.1.g00230.1.sm.mkhc, Zpz_sc00817.1.g00240.1.am.mk, Zpz_sc00817.1.g00250.1.sm.mkhc, Zpz_sc00817.1.g00260.1.am.mk, Zpz_sc00817.1.g00290.1.am.mk, Zpz_sc00818.1.g00170.1.sm.mkhc, Zpz_sc00818.1.g00180.1.am.mk, Zpz_sc00818.1.g00200.1.sm.mkhc, Zpz_sc00818.1.g00210.1.sm.mk,
Zpz_sc00818.1.g00250.1.sm.mkhc, Zpz_sc00819.1.g00090.1.sm.mkhc, Zpz_sc00820.1.g00040.1.sm.mkhc, Zpz_sc00820.1.g00060.1.am.mk, Zpz_sc00820.1.g00080.1.sm.mkhc, Zpz_sc00820.1.g00170.1.sm.mk, Zpz_sc00820.1.g00180.1.sm.mkhc, Zpz_sc00820.1.g00200.1.sm.mk, Zpz_sc00821.1.g00060.1.am.mkhc, Zpz_sc00821.1.g00110.1.sm.mkhc, Zpz_sc00821.1.g00120.1.am.mk, Zpz_sc00822.1.g00020.1.sm.mk, Zpz_sc00822.1.g00090.1.am.mk, Zpz_sc00823.1.g00090.1.am.mk, Zpz_sc00823.1.g00140.1.sm.mk, Zpz_sc00823.1.g00190.1.sm.mk, Zpz_sc00823.1.g00200.1.sm.mk, Zpz_sc00823.1.g00210.1.sm.mkhc, Zpz_sc00823.1.g00230.1.am.mk, Zpz_sc00825.1.g00090.1.am.mk, Zpz_sc00826.1.g00010.1.sm.mk, Zpz_sc00826.1.g00070.1.am.mk, Zpz_sc00828.1.g00010.1.am.mk, Zpz_sc00828.1.g00020.1.sm.mk, Zpz_sc00829.1.g00020.1.am.mk,
Zpz_sc00829.1.g00110.1.sm.mkhc, Zpz_sc00829.1.g00130.1.sm.mkhc, Zpz_sc00829.1.g00140.1.sm.mk, Zpz_sc00829.1.g00150.1.sm.mkhc, Zpz_sc00829.1.g00240.1.sm.mkhc, Zpz_sc00830.1.g00040.1.sm.mkhc, Zpz_sc00830.1.g00080.1.sm.mkhc, Zpz_sc00830.1.g00090.1.am.mk, Zpz_sc00830.1.g00120.1.sm.mk, Zpz_sc00831.1.g00020.1.am.mk, Zpz_sc00831.1.g00060.1.sm.mkhc, Zpz_sc00831.1.g00170.1.sm.mk, Zpz_sc00831.1.g00200.1.am.mk, Zpz_sc00831.1.g00220.1.am.mk, Zpz_sc00831.1.g00260.1.sm.mkhc, Zpz_sc00831.1.g00270.1.am.mk, Zpz_sc00831.1.g00300.1.am.mk, Zpz_sc00832.1.g00110.1.am.mk, Zpz_sc00833.1.g00010.1.am.mk, Zpz_sc00834.1.g00030.1.sm.mk, Zpz_sc00834.1.g00120.1.sm.mk, Zpz_sc00834.1.g00130.1.am.mk, Zpz_sc00834.1.g00140.1.sm.mkhc, Zpz_sc00834.1.g00150.1.sm.mkhc, Zpz_sc00834.1.g00170.1.am.mkhc,
Zpz_sc00835.1.g00060.1.sm.mkhc, Zpz_sc00835.1.g00140.1.am.mk, Zpz_sc00835.1.g00190.1.sm.mkhc, Zpz_sc00835.1.g00200.1.am.mk, Zpz_sc00835.1.g00210.1.sm.mk, Zpz_sc00835.1.g00270.1.am.mk, Zpz_sc00835.1.g00280.1.am.mk, Zpz_sc00835.1.g00320.1.sm.mk, Zpz_sc00836.1.g00010.1.am.mk, Zpz_sc00836.1.g00020.1.am.mk, Zpz_sc00836.1.g00030.1.sm.mkhc, Zpz_sc00836.1.g00100.1.sm.mkhc, Zpz_sc00836.1.g00130.1.sm.mkhc, Zpz_sc00836.1.g00140.1.sm.mkhc, Zpz_sc00838.1.g00010.1.sm.mk, Zpz_sc00838.1.g00060.1.sm.mkhc, Zpz_sc00838.1.g00080.1.sm.mk, Zpz_sc00838.1.g00090.1.sm.mk, Zpz_sc00838.1.g00120.1.am.mk, Zpz_sc00838.1.g00160.1.sm.mk, Zpz_sc00838.1.g00190.1.sm.mkhc, Zpz_sc00838.1.g00200.1.sm.mkhc, Zpz_sc00838.1.g00220.1.am.mk, Zpz_sc00838.1.g00240.1.am.mk, Zpz_sc00838.1.g00260.1.sm.mkhc,
Zpz_sc00838.1.g00270.1.sm.mkhc, Zpz_sc00838.1.g00280.1.sm.mk, Zpz_sc00838.1.g00320.1.sm.mkhc, Zpz_sc00839.1.g00020.1.sm.mkhc, Zpz_sc00839.1.g00030.1.sm.mkhc, Zpz_sc00839.1.g00040.1.am.mk, Zpz_sc00839.1.g00050.1.am.mkhc, Zpz_sc00839.1.g00120.1.am.mk, Zpz_sc00839.1.g00130.1.sm.mkhc, Zpz_sc00840.1.g00010.1.sm.mk, Zpz_sc00840.1.g00030.1.sm.mk, Zpz_sc00840.1.g00070.1.am.mk, Zpz_sc00840.1.g00100.1.am.mk, Zpz_sc00841.1.g00020.1.sm.mkhc, Zpz_sc00841.1.g00070.1.sm.mkhc, Zpz_sc00841.1.g00120.1.sm.mkhc, Zpz_sc00841.1.g00220.1.sm.mk, Zpz_sc00841.1.g00230.1.am.mkhc, Zpz_sc00841.1.g00240.1.sm.mkhc, Zpz_sc00842.1.g00060.1.am.mkhc, Zpz_sc00842.1.g00080.1.am.mkhc, Zpz_sc00843.1.g00010.1.sm.mk, Zpz_sc00843.1.g00020.1.sm.mkhc, Zpz_sc00843.1.g00030.1.sm.mkhc, Zpz_sc00843.1.g00110.1.sm.mkhc,
Zpz_sc00843.1.g00160.1.am.mk, Zpz_sc00844.1.g00130.1.am.mk, Zpz_sc00844.1.g00140.1.am.mk, Zpz_sc00844.1.g00170.1.sm.mkhc, Zpz_sc00844.1.g00180.1.es.mkhc, Zpz_sc00844.1.g00240.1.sm.mkhc, Zpz_sc00844.1.g00260.1.am.mk, Zpz_sc00845.1.g00030.1.am.mk, Zpz_sc00845.1.g00050.1.sm.mkhc, Zpz_sc00845.1.g00130.1.am.mk, Zpz_sc00845.1.g00140.1.sm.mk, Zpz_sc00845.1.g00170.1.sm.mk, Zpz_sc00845.1.g00220.1.sm.mkhc, Zpz_sc00845.1.g00290.1.sm.mk, Zpz_sc00845.1.g00320.1.sm.mkhc, Zpz_sc00846.1.g00020.1.sm.mk, Zpz_sc00847.1.g00040.1.am.mkhc, Zpz_sc00847.1.g00050.1.sm.mkhc, Zpz_sc00847.1.g00080.1.sm.mkhc, Zpz_sc00847.1.g00090.1.am.mk, Zpz_sc00847.1.g00110.1.sm.mkhc, Zpz_sc00847.1.g00140.1.sm.mk, Zpz_sc00847.1.g00150.1.am.mk, Zpz_sc00849.1.g00020.1.sm.mkhc, Zpz_sc00849.1.g00030.1.sm.mkhc,
Zpz_sc00849.1.g00040.1.sm.mk, Zpz_sc00849.1.g00080.1.am.mk, Zpz_sc00849.1.g00130.1.sm.mk, Zpz_sc00850.1.g00010.1.sm.mkhc, Zpz_sc00851.1.g00010.1.sm.mk, Zpz_sc00851.1.g00020.1.am.mk, Zpz_sc00851.1.g00050.1.sm.mk, Zpz_sc00851.1.g00120.1.sm.mkhc, Zpz_sc00851.1.g00160.1.sm.mkhc, Zpz_sc00851.1.g00190.1.sm.mk, Zpz_sc00851.1.g00200.1.am.mk, Zpz_sc00851.1.g00220.1.sm.mkhc, Zpz_sc00851.1.g00230.1.sm.mkhc, Zpz_sc00851.1.g00280.1.sm.mkhc, Zpz_sc00851.1.g00300.1.sm.mkhc, Zpz_sc00853.1.g00060.1.am.mk, Zpz_sc00853.1.g00210.1.es.mkhc, Zpz_sc00853.1.g00220.1.am.mk, Zpz_sc00854.1.g00070.1.sm.mkhc, Zpz_sc00854.1.g00080.1.am.mkhc, Zpz_sc00854.1.g00150.1.am.mk, Zpz_sc00854.1.g00210.1.sm.mkhc, Zpz_sc00854.1.g00220.1.am.mk, Zpz_sc00854.1.g00230.1.am.mk, Zpz_sc00854.1.g00340.1.am.mk,
Zpz_sc00854.1.g00350.1.sm.mkhc, Zpz_sc00855.1.g00060.1.am.mkhc, Zpz_sc00855.1.g00100.1.sm.mk, Zpz_sc00855.1.g00140.1.sm.mkhc, Zpz_sc00856.1.g00040.1.am.mk, Zpz_sc00856.1.g00080.1.sm.mk, Zpz_sc00856.1.g00150.1.sm.mkhc, Zpz_sc00856.1.g00220.1.am.mk, Zpz_sc00856.1.g00230.1.am.mk, Zpz_sc00856.1.g00310.1.sm.mk, Zpz_sc00856.1.g00330.1.am.mk, Zpz_sc00856.1.g00340.1.am.mk, Zpz_sc00857.1.g00010.1.am.mk, Zpz_sc00857.1.g00020.1.sm.mk, Zpz_sc00857.1.g00100.1.sm.mkhc, Zpz_sc00857.1.g00110.1.sm.mk, Zpz_sc00857.1.g00170.1.am.mk, Zpz_sc00857.1.g00190.1.sm.mkhc, Zpz_sc00857.1.g00200.1.am.mk, Zpz_sc00857.1.g00230.1.am.mk, Zpz_sc00857.1.g00240.1.am.mk, Zpz_sc00857.1.g00290.1.am.mk, Zpz_sc00857.1.g00300.1.sm.mkhc, Zpz_sc00857.1.g00340.1.sm.mk, Zpz_sc00858.1.g00010.1.sm.mk,
Zpz_sc00858.1.g00090.1.sm.mk, Zpz_sc00858.1.g00120.1.sm.mkhc, Zpz_sc00858.1.g00160.1.am.mk, Zpz_sc00858.1.g00180.1.am.mkhc, Zpz_sc00858.1.g00210.1.am.mkhc, Zpz_sc00859.1.g00010.1.am.mk, Zpz_sc00859.1.g00050.1.sm.mk, Zpz_sc00859.1.g00170.1.sm.mkhc, Zpz_sc00861.1.g00010.1.sm.mk, Zpz_sc00861.1.g00020.1.sm.mkhc, Zpz_sc00861.1.g00030.1.sm.mk, Zpz_sc00861.1.g00040.1.am.mk, Zpz_sc00861.1.g00110.1.am.mk, Zpz_sc00861.1.g00210.1.sm.mkhc, Zpz_sc00861.1.g00240.1.sm.mk, Zpz_sc00863.1.g00030.1.sm.mkhc, Zpz_sc00863.1.g00090.1.sm.mk, Zpz_sc00863.1.g00100.1.sm.mkhc, Zpz_sc00864.1.g00010.1.sm.mk, Zpz_sc00865.1.g00060.1.sm.mk, Zpz_sc00865.1.g00080.1.sm.mkhc, Zpz_sc00865.1.g00090.1.sm.mk, Zpz_sc00865.1.g00100.1.sm.mkhc, Zpz_sc00865.1.g00160.1.am.mk, Zpz_sc00865.1.g00180.1.am.mk,
Zpz_sc00865.1.g00310.1.am.mk, Zpz_sc00866.1.g00010.1.am.mk, Zpz_sc00866.1.g00050.1.sm.mkhc, Zpz_sc00866.1.g00080.1.sm.mk, Zpz_sc00866.1.g00110.1.am.mkhc, Zpz_sc00866.1.g00140.1.sm.mkhc, Zpz_sc00866.1.g00150.1.sm.mkhc, Zpz_sc00866.1.g00160.1.am.mk, Zpz_sc00867.1.g00020.1.sm.mk, Zpz_sc00867.1.g00030.1.am.mk, Zpz_sc00867.1.g00160.1.sm.mkhc, Zpz_sc00867.1.g00190.1.sm.mk, Zpz_sc00867.1.g00220.1.sm.mk, Zpz_sc00868.1.g00020.1.am.mk, Zpz_sc00868.1.g00050.1.am.mk, Zpz_sc00868.1.g00100.1.es.mkhc, Zpz_sc00868.1.g00120.1.am.mkhc, Zpz_sc00868.1.g00140.1.sm.mkhc, Zpz_sc00868.1.g00250.1.sm.mkhc, Zpz_sc00869.1.g00060.1.am.mk, Zpz_sc00869.1.g00080.1.sm.mk, Zpz_sc00869.1.g00090.1.am.mk, Zpz_sc00869.1.g00100.1.am.mk, Zpz_sc00869.1.g00190.1.sm.mk, Zpz_sc00870.1.g00100.1.sm.mkhc,
Zpz_sc00870.1.g00190.1.sm.mk, Zpz_sc00871.1.g00060.1.am.mk, Zpz_sc00872.1.g00010.1.am.mk, Zpz_sc00872.1.g00040.1.am.mk, Zpz_sc00873.1.g00100.1.sm.mk, Zpz_sc00875.1.g00020.1.am.mk, Zpz_sc00876.1.g00020.1.sm.mkhc, Zpz_sc00876.1.g00030.1.sm.mk, Zpz_sc00876.1.g00130.1.sm.mkhc, Zpz_sc00876.1.g00220.1.am.mk, Zpz_sc00877.1.g00070.1.es.mkhc, Zpz_sc00877.1.g00100.1.sm.mkhc, Zpz_sc00878.1.g00030.1.sm.mkhc, Zpz_sc00878.1.g00110.1.am.mk, Zpz_sc00878.1.g00190.1.sm.mkhc, Zpz_sc00878.1.g00200.1.am.mkhc, Zpz_sc00878.1.g00270.1.sm.mk, Zpz_sc00878.1.g00280.1.es.mkhc, Zpz_sc00879.1.g00060.1.sm.mkhc, Zpz_sc00879.1.g00140.1.sm.mkhc, Zpz_sc00880.1.g00050.1.sm.mkhc, Zpz_sc00880.1.g00100.1.sm.mkhc, Zpz_sc00880.1.g00130.1.sm.mkhc, Zpz_sc00881.1.g00060.1.sm.mk, Zpz_sc00881.1.g00070.1.sm.mk,
Zpz_sc00881.1.g00090.1.sm.mk, Zpz_sc00881.1.g00110.1.am.mk, Zpz_sc00883.1.g00080.1.am.mk, Zpz_sc00883.1.g00120.1.sm.mk, Zpz_sc00883.1.g00170.1.am.mk, Zpz_sc00883.1.g00180.1.sm.mkhc, Zpz_sc00883.1.g00200.1.sm.mk, Zpz_sc00883.1.g00230.1.sm.mkhc, Zpz_sc00884.1.g00100.1.sm.mkhc, Zpz_sc00885.1.g00090.1.sm.mkhc, Zpz_sc00886.1.g00120.1.sm.mkhc, Zpz_sc00887.1.g00060.1.am.mkhc, Zpz_sc00887.1.g00070.1.am.mk, Zpz_sc00887.1.g00080.1.sm.mkhc, Zpz_sc00887.1.g00160.1.sm.mkhc, Zpz_sc00888.1.g00030.1.am.mk, Zpz_sc00888.1.g00040.1.am.mk, Zpz_sc00888.1.g00080.1.sm.mk, Zpz_sc00888.1.g00140.1.am.mkhc, Zpz_sc00888.1.g00160.1.sm.mk, Zpz_sc00888.1.g00170.1.am.mkhc, Zpz_sc00888.1.g00180.1.sm.mk, Zpz_sc00888.1.g00190.1.am.mk, Zpz_sc00889.1.g00010.1.sm.mk, Zpz_sc00889.1.g00050.1.am.mk,
Zpz_sc00889.1.g00070.1.am.mk, Zpz_sc00889.1.g00090.1.sm.mkhc, Zpz_sc00889.1.g00100.1.sm.mkhc, Zpz_sc00889.1.g00110.1.sm.mk, Zpz_sc00889.1.g00120.1.am.mk, Zpz_sc00889.1.g00140.1.sm.mkhc, Zpz_sc00889.1.g00150.1.sm.mkhc, Zpz_sc00889.1.g00180.1.sm.mk, Zpz_sc00889.1.g00210.1.am.mkhc, Zpz_sc00889.1.g00250.1.sm.mkhc, Zpz_sc00889.1.g00260.1.sm.mk, Zpz_sc00889.1.g00290.1.sm.mkhc, Zpz_sc00889.1.g00300.1.am.mkhc, Zpz_sc00889.1.g00310.1.sm.mkhc, Zpz_sc00889.1.g00320.1.sm.mk, Zpz_sc00889.1.g00370.1.sm.mk, Zpz_sc00890.1.g00030.1.sm.mkhc, Zpz_sc00890.1.g00170.1.sm.mkhc, Zpz_sc00890.1.g00180.1.am.mk, Zpz_sc00891.1.g00100.1.sm.mkhc, Zpz_sc00891.1.g00160.1.sm.mkhc, Zpz_sc00891.1.g00180.1.sm.mk, Zpz_sc00892.1.g00080.1.sm.mkhc, Zpz_sc00892.1.g00090.1.sm.mkhc, Zpz_sc00892.1.g00100.1.sm.mk,
Zpz_sc00893.1.g00080.1.am.mk, Zpz_sc00893.1.g00090.1.am.mkhc, Zpz_sc00893.1.g00150.1.am.mk, Zpz_sc00893.1.g00180.1.sm.mk, Zpz_sc00893.1.g00220.1.sm.mk, Zpz_sc00894.1.g00060.1.am.mkhc, Zpz_sc00894.1.g00110.1.am.mk, Zpz_sc00894.1.g00160.1.sm.mk, Zpz_sc00894.1.g00170.1.sm.mk, Zpz_sc00894.1.g00180.1.sm.mk, Zpz_sc00894.1.g00190.1.sm.mk, Zpz_sc00895.1.g00080.1.sm.mkhc, Zpz_sc00896.1.g00020.1.am.mk, Zpz_sc00896.1.g00030.1.am.mk, Zpz_sc00896.1.g00040.1.am.mk, Zpz_sc00896.1.g00130.1.sm.mk, Zpz_sc00896.1.g00200.1.sm.mk, Zpz_sc00896.1.g00210.1.am.mk, Zpz_sc00897.1.g00050.1.sm.mkhc, Zpz_sc00897.1.g00120.1.sm.mk, Zpz_sc00897.1.g00200.1.sm.mkhc, Zpz_sc00897.1.g00210.1.sm.mkhc, Zpz_sc00897.1.g00260.1.sm.mk, Zpz_sc00897.1.g00280.1.sm.mkhc, Zpz_sc00898.1.g00010.1.sm.mkhc,
Zpz_sc00898.1.g00030.1.am.mk, Zpz_sc00898.1.g00100.1.sm.mk, Zpz_sc00898.1.g00120.1.sm.mkhc, Zpz_sc00899.1.g00030.1.sm.mkhc, Zpz_sc00899.1.g00090.1.sm.mkhc, Zpz_sc00899.1.g00130.1.am.mk, Zpz_sc00899.1.g00140.1.sm.mkhc, Zpz_sc00899.1.g00180.1.am.mk, Zpz_sc00900.1.g00080.1.am.mkhc, Zpz_sc00900.1.g00090.1.am.mkhc, Zpz_sc00900.1.g00110.1.sm.mkhc, Zpz_sc00900.1.g00180.1.am.mkhc, Zpz_sc00900.1.g00190.1.am.mk, Zpz_sc00900.1.g00280.1.am.mkhc, Zpz_sc00901.1.g00050.1.sm.mkhc, Zpz_sc00901.1.g00080.1.sm.mk, Zpz_sc00901.1.g00150.1.am.mk, Zpz_sc00902.1.g00040.1.am.mk, Zpz_sc00902.1.g00050.1.sm.mk, Zpz_sc00902.1.g00060.1.am.mk, Zpz_sc00902.1.g00110.1.am.mkhc, Zpz_sc00902.1.g00120.1.sm.mk, Zpz_sc00903.1.g00010.1.am.mk, Zpz_sc00904.1.g00080.1.sm.mkhc, Zpz_sc00904.1.g00100.1.sm.mkhc,
Zpz_sc00905.1.g00070.1.sm.mk, Zpz_sc00906.1.g00020.1.sm.mk, Zpz_sc00906.1.g00050.1.sm.mkhc, Zpz_sc00906.1.g00060.1.am.mk, Zpz_sc00906.1.g00110.1.sm.mkhc, Zpz_sc00907.1.g00030.1.sm.mkhc, Zpz_sc00907.1.g00080.1.sm.mk, Zpz_sc00907.1.g00110.1.sm.mkhc, Zpz_sc00907.1.g00150.1.sm.mk, Zpz_sc00907.1.g00160.1.am.mk, Zpz_sc00907.1.g00210.1.am.mkhc, Zpz_sc00907.1.g00230.1.sm.mk, Zpz_sc00907.1.g00240.1.am.mk, Zpz_sc00907.1.g00270.1.sm.mk, Zpz_sc00907.1.g00280.1.sm.mkhc, Zpz_sc00907.1.g00300.1.sm.mkhc, Zpz_sc00908.1.g00060.1.am.mkhc, Zpz_sc00908.1.g00070.1.am.mk, Zpz_sc00908.1.g00240.1.sm.mk, Zpz_sc00909.1.g00030.1.sm.mkhc, Zpz_sc00911.1.g00020.1.sm.mkhc, Zpz_sc00911.1.g00040.1.am.mk, Zpz_sc00911.1.g00060.1.sm.mkhc, Zpz_sc00911.1.g00100.1.sm.mkhc, Zpz_sc00911.1.g00110.1.sm.mkhc,
Zpz_sc00911.1.g00200.1.am.mk, Zpz_sc00911.1.g00270.1.sm.mk, Zpz_sc00912.1.g00110.1.sm.mkhc, Zpz_sc00912.1.g00190.1.sm.mk, Zpz_sc00912.1.g00240.1.sm.mkhc, Zpz_sc00912.1.g00270.1.am.mk, Zpz_sc00912.1.g00290.1.am.mk, Zpz_sc00914.1.g00060.1.am.mkhc, Zpz_sc00914.1.g00070.1.sm.mkhc, Zpz_sc00915.1.g00010.1.am.mk, Zpz_sc00915.1.g00070.1.sm.mkhc, Zpz_sc00915.1.g00090.1.sm.mk, Zpz_sc00915.1.g00170.1.am.mk, Zpz_sc00915.1.g00210.1.sm.mk, Zpz_sc00915.1.g00260.1.sm.mkhc, Zpz_sc00916.1.g00040.1.sm.mk, Zpz_sc00916.1.g00120.1.am.mkhc, Zpz_sc00916.1.g00130.1.sm.mkhc, Zpz_sc00916.1.g00140.1.sm.mkhc, Zpz_sc00916.1.g00210.1.sm.mkhc, Zpz_sc00916.1.g00220.1.sm.mk, Zpz_sc00916.1.g00240.1.sm.mkhc, Zpz_sc00916.1.g00280.1.sm.mkhc, Zpz_sc00916.1.g00290.1.am.mk, Zpz_sc00917.1.g00080.1.am.mk,
Zpz_sc00917.1.g00140.1.sm.mkhc, Zpz_sc00917.1.g00180.1.es.mkhc, Zpz_sc00917.1.g00190.1.am.mk, Zpz_sc00918.1.g00070.1.am.mk, Zpz_sc00918.1.g00090.1.am.mk, Zpz_sc00918.1.g00100.1.sm.mkhc, Zpz_sc00918.1.g00130.1.sm.mk, Zpz_sc00918.1.g00210.1.sm.mkhc, Zpz_sc00919.1.g00010.1.am.mk, Zpz_sc00919.1.g00020.1.am.mk, Zpz_sc00919.1.g00040.1.am.mk, Zpz_sc00919.1.g00050.1.sm.mkhc, Zpz_sc00919.1.g00080.1.am.mk, Zpz_sc00919.1.g00090.1.am.mk, Zpz_sc00919.1.g00160.1.am.mk, Zpz_sc00919.1.g00170.1.am.mk, Zpz_sc00919.1.g00180.1.sm.mk, Zpz_sc00919.1.g00230.1.am.mkhc, Zpz_sc00919.1.g00290.1.am.mk, Zpz_sc00921.1.g00040.1.sm.mk, Zpz_sc00921.1.g00070.1.sm.mkhc, Zpz_sc00921.1.g00080.1.am.mk, Zpz_sc00923.1.g00100.1.am.mkhc, Zpz_sc00923.1.g00120.1.sm.mkhc, Zpz_sc00923.1.g00130.1.sm.mk,
Zpz_sc00923.1.g00150.1.am.mkhc, Zpz_sc00923.1.g00160.1.am.mk, Zpz_sc00923.1.g00190.1.am.mk, Zpz_sc00923.1.g00360.1.sm.mkhc, Zpz_sc00924.1.g00060.1.sm.mk, Zpz_sc00924.1.g00090.1.sm.mkhc, Zpz_sc00924.1.g00150.1.sm.mkhc, Zpz_sc00926.1.g00010.1.am.mk, Zpz_sc00926.1.g00040.1.sm.mkhc, Zpz_sc00926.1.g00100.1.sm.mkhc, Zpz_sc00926.1.g00230.1.sm.mkhc, Zpz_sc00927.1.g00020.1.sm.mkhc, Zpz_sc00927.1.g00060.1.am.mk, Zpz_sc00927.1.g00070.1.am.mk, Zpz_sc00927.1.g00240.1.sm.mkhc, Zpz_sc00927.1.g00250.1.sm.mk, Zpz_sc00927.1.g00270.1.am.mk, Zpz_sc00928.1.g00010.1.am.mk, Zpz_sc00928.1.g00040.1.sm.mkhc, Zpz_sc00928.1.g00060.1.am.mk, Zpz_sc00928.1.g00100.1.am.mkhc, Zpz_sc00928.1.g00190.1.am.mk, Zpz_sc00928.1.g00200.1.am.mk, Zpz_sc00929.1.g00070.1.am.mk, Zpz_sc00929.1.g00190.1.sm.mk,
Zpz_sc00930.1.g00180.1.sm.mkhc, Zpz_sc00930.1.g00210.1.am.mk, Zpz_sc00930.1.g00220.1.am.mk, Zpz_sc00930.1.g00260.1.sm.mk, Zpz_sc00931.1.g00100.1.sm.mkhc, Zpz_sc00931.1.g00150.1.sm.mk, Zpz_sc00931.1.g00180.1.am.mk, Zpz_sc00932.1.g00080.1.sm.mkhc, Zpz_sc00932.1.g00090.1.sm.mk, Zpz_sc00933.1.g00010.1.am.mk, Zpz_sc00933.1.g00030.1.sm.mkhc, Zpz_sc00933.1.g00040.1.sm.mk, Zpz_sc00933.1.g00110.1.sm.mk, Zpz_sc00933.1.g00170.1.am.mk, Zpz_sc00933.1.g00190.1.am.mk, Zpz_sc00933.1.g00230.1.am.mk, Zpz_sc00934.1.g00040.1.sm.mk, Zpz_sc00934.1.g00140.1.sm.mkhc, Zpz_sc00934.1.g00200.1.sm.mk, Zpz_sc00934.1.g00230.1.sm.mk, Zpz_sc00934.1.g00260.1.sm.mkhc, Zpz_sc00935.1.g00010.1.am.mk, Zpz_sc00935.1.g00040.1.sm.mkhc, Zpz_sc00935.1.g00090.1.am.mkhc, Zpz_sc00935.1.g00190.1.sm.mkhc,
Zpz_sc00935.1.g00200.1.sm.mk, Zpz_sc00935.1.g00210.1.sm.mkhc, Zpz_sc00935.1.g00220.1.am.mk, Zpz_sc00935.1.g00230.1.am.mk, Zpz_sc00936.1.g00010.1.am.mk, Zpz_sc00937.1.g00010.1.am.mk, Zpz_sc00937.1.g00020.1.sm.mk, Zpz_sc00937.1.g00030.1.am.mk, Zpz_sc00937.1.g00180.1.sm.mkhc, Zpz_sc00938.1.g00020.1.sm.mkhc, Zpz_sc00938.1.g00060.1.sm.mkhc, Zpz_sc00938.1.g00160.1.sm.mkhc, Zpz_sc00938.1.g00170.1.am.mk, Zpz_sc00939.1.g00040.1.am.mk, Zpz_sc00939.1.g00180.1.am.mk, Zpz_sc00939.1.g00220.1.sm.mk, Zpz_sc00939.1.g00250.1.am.mk, Zpz_sc00940.1.g00010.1.am.mk, Zpz_sc00940.1.g00020.1.sm.mkhc, Zpz_sc00940.1.g00090.1.sm.mkhc, Zpz_sc00940.1.g00100.1.sm.mkhc, Zpz_sc00940.1.g00120.1.sm.mkhc, Zpz_sc00940.1.g00190.1.sm.mkhc, Zpz_sc00940.1.g00200.1.sm.mk, Zpz_sc00940.1.g00230.1.sm.mk,
Zpz_sc00940.1.g00240.1.sm.mkhc, Zpz_sc00941.1.g00030.1.sm.mkhc, Zpz_sc00941.1.g00050.1.sm.mkhc, Zpz_sc00941.1.g00060.1.sm.mk, Zpz_sc00941.1.g00100.1.sm.mkhc, Zpz_sc00942.1.g00010.1.am.mk, Zpz_sc00942.1.g00020.1.am.mk, Zpz_sc00942.1.g00260.1.am.mk, Zpz_sc00943.1.g00070.1.am.mk, Zpz_sc00943.1.g00140.1.am.mkhc, Zpz_sc00944.1.g00030.1.am.mk, Zpz_sc00944.1.g00050.1.sm.mk, Zpz_sc00944.1.g00060.1.sm.mkhc, Zpz_sc00945.1.g00100.1.sm.mkhc, Zpz_sc00946.1.g00020.1.am.mk, Zpz_sc00946.1.g00120.1.am.mk, Zpz_sc00946.1.g00150.1.sm.mk, Zpz_sc00946.1.g00190.1.sm.mkhc, Zpz_sc00947.1.g00030.1.sm.mkhc, Zpz_sc00947.1.g00040.1.am.mk, Zpz_sc00947.1.g00100.1.am.mkhc, Zpz_sc00947.1.g00120.1.am.mkhc, Zpz_sc00947.1.g00130.1.am.mk, Zpz_sc00947.1.g00180.1.sm.mkhc, Zpz_sc00947.1.g00200.1.sm.mk,
Zpz_sc00947.1.g00220.1.am.mk, Zpz_sc00948.1.g00050.1.sm.mkhc, Zpz_sc00948.1.g00060.1.am.mkhc, Zpz_sc00948.1.g00180.1.sm.mk, Zpz_sc00948.1.g00190.1.am.mk, Zpz_sc00949.1.g00070.1.am.mk, Zpz_sc00950.1.g00010.1.am.mk, Zpz_sc00950.1.g00160.1.am.mk, Zpz_sc00950.1.g00210.1.sm.mk, Zpz_sc00951.1.g00020.1.am.mkhc, Zpz_sc00951.1.g00050.1.sm.mkhc, Zpz_sc00951.1.g00090.1.sm.mkhc, Zpz_sc00951.1.g00110.1.sm.mk, Zpz_sc00952.1.g00010.1.sm.mkhc, Zpz_sc00952.1.g00030.1.sm.mkhc, Zpz_sc00952.1.g00090.1.am.mk, Zpz_sc00952.1.g00110.1.am.mk, Zpz_sc00952.1.g00140.1.sm.mkhc, Zpz_sc00954.1.g00010.1.am.mk, Zpz_sc00954.1.g00020.1.am.mk, Zpz_sc00954.1.g00030.1.am.mk, Zpz_sc00954.1.g00110.1.sm.mkhc, Zpz_sc00954.1.g00130.1.sm.mkhc, Zpz_sc00954.1.g00150.1.sm.mkhc, Zpz_sc00954.1.g00180.1.am.mk,
Zpz_sc00954.1.g00210.1.sm.mk, Zpz_sc00954.1.g00220.1.sm.mkhc, Zpz_sc00955.1.g00010.1.sm.mk, Zpz_sc00955.1.g00070.1.am.mk, Zpz_sc00955.1.g00120.1.am.mk, Zpz_sc00955.1.g00240.1.sm.mk, Zpz_sc00956.1.g00070.1.sm.mk, Zpz_sc00956.1.g00100.1.sm.mkhc, Zpz_sc00957.1.g00050.1.am.mk, Zpz_sc00957.1.g00060.1.sm.mk, Zpz_sc00957.1.g00120.1.sm.mkhc, Zpz_sc00957.1.g00130.1.sm.mkhc, Zpz_sc00957.1.g00280.1.sm.mk, Zpz_sc00960.1.g00130.1.sm.mk, Zpz_sc00961.1.g00090.1.am.mk, Zpz_sc00962.1.g00040.1.am.mk, Zpz_sc00962.1.g00100.1.am.mk, Zpz_sc00962.1.g00180.1.sm.mkhc, Zpz_sc00963.1.g00070.1.sm.mkhc, Zpz_sc00964.1.g00100.1.sm.mkhc, Zpz_sc00964.1.g00260.1.sm.mk, Zpz_sc00964.1.g00290.1.sm.mkhc, Zpz_sc00964.1.g00300.1.sm.mk, Zpz_sc00964.1.g00320.1.am.mkhc, Zpz_sc00965.1.g00060.1.am.mk,
Zpz_sc00965.1.g00090.1.sm.mkhc, Zpz_sc00966.1.g00100.1.sm.mk, Zpz_sc00966.1.g00130.1.am.mkhc, Zpz_sc00966.1.g00140.1.am.mkhc, Zpz_sc00966.1.g00150.1.sm.mkhc, Zpz_sc00966.1.g00170.1.am.mk, Zpz_sc00966.1.g00180.1.sm.mk, Zpz_sc00966.1.g00220.1.am.mk, Zpz_sc00966.1.g00270.1.am.mk, Zpz_sc00966.1.g00280.1.sm.mkhc, Zpz_sc00966.1.g00290.1.sm.mk, Zpz_sc00967.1.g00020.1.am.mk, Zpz_sc00967.1.g00030.1.sm.mk, Zpz_sc00968.1.g00070.1.am.mk, Zpz_sc00969.1.g00060.1.sm.mk, Zpz_sc00970.1.g00120.1.sm.mk, Zpz_sc00970.1.g00140.1.sm.mk, Zpz_sc00970.1.g00170.1.sm.mkhc, Zpz_sc00971.1.g00010.1.am.mk, Zpz_sc00972.1.g00070.1.sm.mk, Zpz_sc00974.1.g00020.1.am.mk, Zpz_sc00974.1.g00050.1.am.mk, Zpz_sc00974.1.g00080.1.am.mk, Zpz_sc00975.1.g00060.1.sm.mkhc, Zpz_sc00975.1.g00070.1.am.mk,
Zpz_sc00976.1.g00030.1.am.mk, Zpz_sc00976.1.g00040.1.sm.mkhc, Zpz_sc00976.1.g00090.1.am.mk, Zpz_sc00977.1.g00020.1.am.mk, Zpz_sc00977.1.g00040.1.sm.mkhc, Zpz_sc00977.1.g00070.1.sm.mkhc, Zpz_sc00977.1.g00090.1.am.mk, Zpz_sc00978.1.g00040.1.sm.mkhc, Zpz_sc00978.1.g00050.1.am.mk, Zpz_sc00978.1.g00060.1.am.mk, Zpz_sc00978.1.g00070.1.am.mkhc, Zpz_sc00978.1.g00080.1.sm.mk, Zpz_sc00978.1.g00100.1.am.mk, Zpz_sc00978.1.g00140.1.sm.mk, Zpz_sc00979.1.g00090.1.sm.mk, Zpz_sc00979.1.g00110.1.sm.mk, Zpz_sc00979.1.g00120.1.am.mk, Zpz_sc00979.1.g00140.1.am.mk, Zpz_sc00979.1.g00150.1.am.mk, Zpz_sc00979.1.g00190.1.sm.mk, Zpz_sc00979.1.g00200.1.am.mk, Zpz_sc00980.1.g00170.1.sm.mkhc, Zpz_sc00981.1.g00030.1.sm.mkhc, Zpz_sc00981.1.g00070.1.sm.mkhc, Zpz_sc00981.1.g00180.1.sm.mk,
Zpz_sc00982.1.g00060.1.sm.mk, Zpz_sc00982.1.g00070.1.sm.mk, Zpz_sc00982.1.g00130.1.am.mk, Zpz_sc00982.1.g00200.1.am.mk, Zpz_sc00983.1.g00080.1.am.mkhc, Zpz_sc00983.1.g00130.1.am.mk, Zpz_sc00984.1.g00010.1.am.mk, Zpz_sc00984.1.g00120.1.am.mk, Zpz_sc00984.1.g00130.1.am.mk, Zpz_sc00985.1.g00080.1.am.mk, Zpz_sc00985.1.g00090.1.sm.mk, Zpz_sc00985.1.g00110.1.sm.mkhc, Zpz_sc00986.1.g00060.1.am.mk, Zpz_sc00986.1.g00130.1.sm.mkhc, Zpz_sc00986.1.g00150.1.sm.mk, Zpz_sc00986.1.g00160.1.am.mk, Zpz_sc00986.1.g00170.1.am.mk, Zpz_sc00986.1.g00180.1.sm.mkhc, Zpz_sc00986.1.g00210.1.sm.mkhc, Zpz_sc00986.1.g00300.1.sm.mk, Zpz_sc00987.1.g00020.1.sm.mkhc, Zpz_sc00987.1.g00110.1.sm.mk, Zpz_sc00987.1.g00120.1.sm.mkhc, Zpz_sc00988.1.g00010.1.am.mk, Zpz_sc00988.1.g00090.1.sm.mkhc
